Pathway: Valine, leucine and isoleucine biosynthesis - Thalassoporum mexicanum
KEGG pathway pseu00290
Organism: Thalassoporum mexicanum (Prokaryotes > Bacteria > Cyanobacteriota > Thalassoporum)
The steps and any description are KEGG's general ones. This genome's genes are matched to them by orthology.
Class: Metabolism > Amino acid metabolism

## Valine/isoleucine biosynthesis, pyruvate => valine / 2-oxobutanoate => isoleucine (module M00019, complete in this genome)
1) Pyruvate => (S)-2-Acetolactate. (S)-2-Acetolactate + CO2 <=> 2 Pyruvate (R00226, EC 2.2.1.6). Catalysed by acetolactate synthase I/II/III large subunit: Pse7367_0140, Pse7367_1960; acetolactate synthase I/III small subunit: Pse7367_0986.
2) (S)-2-Acetolactate <=> 3-Hydroxy-3-methyl-2-oxobutanoic acid (R05071, EC 1.1.1.86). Catalysed by ketol-acid reductoisomerase: Pse7367_1145.
3) 3-Hydroxy-3-methyl-2-oxobutanoic acid <=> (R)-2,3-Dihydroxy-3-methylbutanoate. (R)-2,3-Dihydroxy-3-methylbutanoate + NADP+ <=> 3-Hydroxy-3-methyl-2-oxobutanoic acid + NADPH + H+ (R04440, EC 1.1.1.86). Catalysed by ketol-acid reductoisomerase: Pse7367_1145.
  Alternative to steps 2-3: (S)-2-Acetolactate => (R)-2,3-Dihydroxy-3-methylbutanoate. (R)-2,3-Dihydroxy-3-methylbutanoate + NADP+ <=> (S)-2-Acetolactate + NADPH + H+ (R04439, EC 1.1.1.86). Catalysed by ketol-acid reductoisomerase: Pse7367_1145.
4) (R)-2,3-Dihydroxy-3-methylbutanoate => 3-Methyl-2-oxobutanoic acid. (R)-2,3-Dihydroxy-3-methylbutanoate <=> 3-Methyl-2-oxobutanoic acid + H2O (R04441, EC 4.2.1.9). Catalysed by dihydroxy-acid dehydratase: Pse7367_0921.
5) 3-Methyl-2-oxobutanoic acid => L-Valine. L-Valine + 2-Oxoglutarate <=> 3-Methyl-2-oxobutanoic acid + L-Glutamate (R01214, EC 2.6.1.42). Catalysed by branched-chain amino acid aminotransferase: Pse7367_1787.
6) New starting compound: 2-Oxobutanoate => (S)-2-Aceto-2-hydroxybutanoate. Pyruvate + 2-Oxobutanoate <=> (S)-2-Aceto-2-hydroxybutanoate + CO2 (R08648, EC 2.2.1.6). Catalysed by acetolactate synthase I/II/III large subunit: Pse7367_0140, Pse7367_1960; acetolactate synthase I/III small subunit: Pse7367_0986.
7) (S)-2-Aceto-2-hydroxybutanoate <=> (R)-3-Hydroxy-3-methyl-2-oxopentanoate (R05069, EC 1.1.1.86). Catalysed by ketol-acid reductoisomerase: Pse7367_1145.
8) (R)-3-Hydroxy-3-methyl-2-oxopentanoate <=> (R)-2,3-Dihydroxy-3-methylpentanoate. (R)-2,3-Dihydroxy-3-methylpentanoate + NADP+ <=> (R)-3-Hydroxy-3-methyl-2-oxopentanoate + NADPH + H+ (R05068, EC 1.1.1.86). Catalysed by ketol-acid reductoisomerase: Pse7367_1145.
9) (R)-2,3-Dihydroxy-3-methylpentanoate => (S)-3-Methyl-2-oxopentanoic acid. (R)-2,3-Dihydroxy-3-methylpentanoate <=> (S)-3-Methyl-2-oxopentanoic acid + H2O (R05070, EC 4.2.1.9). Catalysed by dihydroxy-acid dehydratase: Pse7367_0921.
10) (S)-3-Methyl-2-oxopentanoic acid => L-Isoleucine. L-Isoleucine + 2-Oxoglutarate <=> (S)-3-Methyl-2-oxopentanoic acid + L-Glutamate (R02199, EC 2.6.1.42). Catalysed by branched-chain amino acid aminotransferase: Pse7367_1787.

## Leucine biosynthesis, 2-oxoisovalerate => 2-oxoisocaproate (module M00432, complete in this genome)
1) 3-Methyl-2-oxobutanoic acid + Acetyl-CoA => alpha-Isopropylmalate. alpha-Isopropylmalate + CoA <=> Acetyl-CoA + 3-Methyl-2-oxobutanoic acid + H2O (R01213, EC 2.3.3.13). Catalysed by 2-isopropylmalate synthase: Pse7367_0080, Pse7367_3118.
2) alpha-Isopropylmalate <=> (2R,3S)-3-Isopropylmalate. alpha-Isopropylmalate <=> 2-Isopropylmaleate + H2O (R03968, EC 4.2.1.33). Catalysed by 3-isopropylmalate/(R)-2-methylmalate dehydratase large subunit: Pse7367_0449; 3-isopropylmalate/(R)-2-methylmalate dehydratase small subunit: Pse7367_2438. Then: (2R,3S)-3-Isopropylmalate <=> 2-Isopropylmaleate + H2O (R04001, EC 4.2.1.33). Catalysed by 3-isopropylmalate/(R)-2-methylmalate dehydratase large subunit: Pse7367_0449; 3-isopropylmalate/(R)-2-methylmalate dehydratase small subunit: Pse7367_2438.
3) (2R,3S)-3-Isopropylmalate => 4-Methyl-2-oxopentanoate. (2R,3S)-3-Isopropylmalate + NAD+ <=> (2S)-2-Isopropyl-3-oxosuccinate + NADH + H+ (R04426, EC 1.1.1.85). Catalysed by 3-isopropylmalate dehydrogenase: Pse7367_2757. Then: 4-Methyl-2-oxopentanoate + CO2 <=> (2S)-2-Isopropyl-3-oxosuccinate (R01652). Non-enzymatic.

## Isoleucine biosynthesis, pyruvate => 2-oxobutanoate (module M00535, partly present)
1) Pyruvate => (R)-2-Methylmalate. Reaction R07399. No gene is listed for this step.
2) (R)-2-Methylmalate => 2-Methylmaleate. (R)-2-Methylmalate <=> 2-Methylmaleate + H2O (R03896, EC 4.2.1.35). Catalysed by 3-isopropylmalate/(R)-2-methylmalate dehydratase large subunit: Pse7367_0449; 3-isopropylmalate/(R)-2-methylmalate dehydratase small subunit: Pse7367_2438.
3) 2-Methylmaleate => D-erythro-3-Methylmalate. 2-Methylmaleate + H2O <=> D-erythro-3-Methylmalate (R03898, EC 4.2.1.35). Catalysed by 3-isopropylmalate/(R)-2-methylmalate dehydratase large subunit: Pse7367_0449; 3-isopropylmalate/(R)-2-methylmalate dehydratase small subunit: Pse7367_2438.
4) D-erythro-3-Methylmalate => 2-Oxobutanoate. 2-Oxobutanoate + CO2 + NADH + H+ <=> D-erythro-3-Methylmalate + NAD+ (R00994, EC 1.1.1.85). Catalysed by 3-isopropylmalate dehydrogenase: Pse7367_2757.

## Further reactions
  L-Leucine <=> 4-Methyl-2-oxopentanoate. L-Leucine + 2-Oxoglutarate <=> 4-Methyl-2-oxopentanoate + L-Glutamate (R01090, EC 2.6.1.42). Catalysed by branched-chain amino acid aminotransferase: Pse7367_1787.

## Modules complete in this genome
  Valine/isoleucine biosynthesis, pyruvate => valine / 2-oxobutanoate => isoleucine (M00019)
  Leucine biosynthesis, 2-oxoisovalerate => 2-oxoisocaproate (M00432)
